Organism: Ananas comosus
Source: MapMan bin assignment (PLAZA 5.0)

Genes assigned to this bin (1):
- LOC109716452 (F-box/LRR-repeat MAX2 homolog)

MapMan bin: Phytohormone action > strigolactone > perception and signal transduction > signal transducer (MAX2)
Identifier: 11.9.2.2
Parent bin: Phytohormone action > strigolactone > perception and signal transduction
